MapMan bin: Cell wall organisation > sporopollenin > biosynthesis
Species: Trochodendron aralioides
Database: MapMan bin assignment (PLAZA 5.0)
Identifier: 21.8.1
Parent bin: Cell wall organisation > sporopollenin
Child terms with annotated genes: Cell wall organisation > sporopollenin > biosynthesis > transcriptional regulator (MS1) (2); Cell wall organisation > sporopollenin > biosynthesis > acyl-CoA synthetase (ACS5) (1); Cell wall organisation > sporopollenin > biosynthesis > fatty acyl-CoA reductase (MS2) (1); Cell wall organisation > sporopollenin > biosynthesis > hydroxyalkyl alpha-pyrone synthase (3); Cell wall organisation > sporopollenin > biosynthesis > tetraketide alpha-pyrone reductase (TKPR) (2); Cell wall organisation > sporopollenin > biosynthesis > medium-chain fatty acid hydroxylase (DEX2) (1); Cell wall organisation > sporopollenin > biosynthesis > long-chain fatty acid hydroxylase (1)

Cell wall organisation > sporopollenin > biosynthesis > transcriptional regulator (MS1) (2):
TAR069G0001, TAR629G3084

Cell wall organisation > sporopollenin > biosynthesis > acyl-CoA synthetase (ACS5) (1):
TAR383G0263

Cell wall organisation > sporopollenin > biosynthesis > fatty acyl-CoA reductase (MS2) (1):
- TAR623G0203

Cell wall organisation > sporopollenin > biosynthesis > hydroxyalkyl alpha-pyrone synthase (3):
TAR375G0090, TAR352G0001, TAR376G0167

Cell wall organisation > sporopollenin > biosynthesis > tetraketide alpha-pyrone reductase (TKPR) (2):
- TAR376G0967
- TAR374G1057

Cell wall organisation > sporopollenin > biosynthesis > medium-chain fatty acid hydroxylase (DEX2) (1):
TAR375G0224

Cell wall organisation > sporopollenin > biosynthesis > long-chain fatty acid hydroxylase (1):
- TAR629G0349
